# Protein translocation > nucleus > nucleocytoplasmic transport > cargo receptor activities > export karyopherin (XPO3/XPOT)

Organism: Chlamydomonas reinhardtii
Source: MapMan bin assignment (PLAZA 5.0)

Genes assigned to this bin (1):
- CHLRE_12g496200v5 (uncharacterized protein)

Identifier: 23.5.1.2.11
Parent bin: Protein translocation > nucleus > nucleocytoplasmic transport > cargo receptor activities
